EMBL GEMs Comamonas composti DSM 21721: Membrane Lipid Metabolism
Organism: Comamonas composti DSM 21721
57 reactions and 46 genes.
The model file names no subsystems; reactions are grouped by the subsystem or pathway that their identifiers have in BiGG, VMH, KEGG or MetaCyc, so a group may be only a fragment of its pathway.

reaction | equation | compartment | EC | gene rule | PMID
Acyl-CoA dehydrogenase (butanoyl-CoA) | Butanoyl-CoA + FAD <=> Crotonoyl-CoA + FADH2 | cytosol | 1.3.99.3 | WP_027014242.1 or WP_027014397.1 or WP_027015068.1 or WP_027015069.1 or WP_027015117.1 or WP_027015138.1 or WP_027015434.1 or WP_027016010.1 | -
3-hydroxyacyl-CoA dehydratase (3-hydroxybutanoyl-CoA) | (S)-3-Hydroxybutanoyl-CoA <=> Crotonoyl-CoA + H2O | cytosol | 4.2.1.55 | WP_027014390.1 or WP_027014645.1 or WP_027015115.1 or WP_027015351.1 or WP_027016774.1 or WP_027017242.1 or WP_034386730.1 | -
Acyl-CoA dehydrogenase (hexanoyl-CoA) | FAD + Hexanoyl-CoA (n-C6:0CoA) <=> FADH2 + Trans-Hex-2-enoyl-CoA | cytosol | 1.3.99.3 | WP_027014242.1 or WP_027014397.1 or WP_027015068.1 or WP_027015069.1 or WP_027015117.1 or WP_027015138.1 or WP_027015434.1 or WP_027016010.1 | -
3-hydroxyacyl-CoA dehydratase (3-hydroxyhexanoyl-CoA) | (S)-3-Hydroxyhexanoyl-CoA <=> H2O + Trans-Hex-2-enoyl-CoA | cytosol | 4.2.1.74 | WP_027014390.1 or WP_027014645.1 or WP_027015115.1 or WP_027016076.1 or WP_027016774.1 or WP_027017242.1 or WP_034386730.1 or WP_034387673.1 | -
Acyl-CoA dehydrogenase (octanoyl-CoA) | FAD + Octanoyl-CoA (n-C8:0CoA) <=> FADH2 + Trans-Oct-2-enoyl-CoA | cytosol | 1.3.99.3 | WP_027014397.1 or WP_027015068.1 or WP_027015069.1 or WP_027015117.1 or WP_027015138.1 or WP_027015434.1 or WP_027016010.1 | -
3-hydroxyacyl-CoA dehydratase (3-hydroxyoctanoyl-CoA) | (S)-3-Hydroxyoctanoyl-CoA <=> H2O + Trans-Oct-2-enoyl-CoA | cytosol | 4.2.1.74 | WP_027014390.1 or WP_027014645.1 or WP_027015115.1 or WP_027016076.1 or WP_027016774.1 or WP_027017242.1 or WP_034386730.1 or WP_034387673.1 | -
Acyl-CoA dehydrogenase (dodecanoyl-CoA) | Dodecanoyl-CoA (n-C12:0CoA) + FAD => Trans-Dodec-2-enoyl-CoA + FADH2 | cytosol | 1.3.99.3 | WP_027014397.1 or WP_027015068.1 or WP_027015069.1 or WP_027015117.1 or WP_027015138.1 or WP_027015434.1 or WP_027016010.1 | -
3-hydroxyacyl-CoA dehydratase (3-hydroxydodecanoyl-CoA) | (S)-3-Hydroxydodecanoyl-CoA <=> Trans-Dodec-2-enoyl-CoA + H2O | cytosol | 4.2.1.74 | WP_027014390.1 or WP_027014645.1 or WP_027015115.1 or WP_027016774.1 or WP_027017242.1 or WP_034386730.1 | -
Acyl-CoA dehydrogenase (tetradecanoyl-CoA) | FAD + Tetradecanoyl-CoA (n-C14:0CoA) <=> FADH2 + Trans-Tetradec-2-enoyl-CoA | cytosol | 1.3.99.3 | WP_027014397.1 or WP_027015068.1 or WP_027015069.1 or WP_027015117.1 or WP_027015138.1 or WP_027015434.1 or WP_027016010.1 | -
3-cis-2-trans-enoyl-CoA isomerase | Tetradecenoyl-CoA (n-C14:1CoA) <=> Trans-Tetradec-2-enoyl-CoA | cytosol | 5.3.3.8 | WP_027014390.1 or WP_027016774.1 or WP_034386730.1 or WP_051303113.1 | -
3-hydroxyacyl-CoA dehydratase (3-hydroxytetradecanoyl-CoA) | (S)-3-Hydroxytetradecanoyl-CoA <=> H2O + Trans-Tetradec-2-enoyl-CoA | cytosol | 4.2.1.74 | WP_027014390.1 or WP_027014645.1 or WP_027015115.1 or WP_027016076.1 or WP_027016774.1 or WP_027017242.1 or WP_034386730.1 or WP_034387673.1 | -
Acyl-CoA dehydrogenase (octadecanoyl-CoA) | FAD + Stearoyl-CoA (n-C18:0CoA) <=> FADH2 + Trans-Octadec-2-enoyl-CoA | cytosol | - | WP_027014397.1 or WP_027015068.1 or WP_027015069.1 or WP_027015117.1 or WP_027015138.1 or WP_027015434.1 or WP_027016010.1 | -
3-cis-2-trans-enoyl-CoA isomerase | Octadecenoyl-CoA (n-C18:1CoA) <=> Trans-Octadec-2-enoyl-CoA | cytosol | 5.3.3.8 | WP_027014390.1 or WP_027016774.1 or WP_034386730.1 or WP_051303113.1 | -
3-hydroxyacyl-CoA dehydratase (3-hydroxyoctadecanoyl-CoA) | (S)-3-Hydroxyoctadecanoyl-CoA <=> H2O + Trans-Octadec-2-enoyl-CoA | cytosol | 4.2.1.134 | WP_027014390.1 or WP_027014645.1 or WP_027016774.1 or WP_034386730.1 | -
3-cis-2-trans-enoyl-CoA isomerase | Hexadecenoyl-CoA (n-C16:1CoA) <=> Trans-Hexadec-2-enoyl-CoA | cytosol | 5.3.3.8 | WP_027014390.1 or WP_027016774.1 or WP_034386730.1 or WP_051303113.1 | -
Acyl-CoA dehydrogenase (hexadecanoyl-CoA) | FAD + Palmitoyl-CoA (n-C16:0CoA) <=> FADH2 + Trans-Hexadec-2-enoyl-CoA | cytosol | 1.3.99.3 | WP_027014397.1 or WP_027015068.1 or WP_027015069.1 or WP_027015117.1 or WP_027015138.1 or WP_027015434.1 or WP_027016010.1 | -
3-hydroxyacyl-CoA dehydratase (3-hydroxyhexadecanoyl-CoA) | (S)-3-Hydroxyhexadecanoyl-CoA <=> H2O + Trans-Hexadec-2-enoyl-CoA | cytosol | 4.2.1.74 | WP_027014390.1 or WP_027014645.1 or WP_027015115.1 or WP_027016076.1 or WP_027016774.1 or WP_027017242.1 or WP_034386730.1 or WP_034387673.1 | -
Acetyl-CoA C-acetyltransferase | 2 Acetyl-CoA <=> Acetoacetyl-CoA + CoA | cytosol | 2.3.1.9 | WP_027013761.1 or WP_027014039.1 or WP_027014292.1 or WP_027014392.1 or WP_027014646.1 or WP_027015114.1 or WP_027015144.1 or WP_027017228.1 or WP_034386593.1 | -
3-hydroxyacyl-CoA dehydrogenase (acetoacetyl-CoA) | Acetoacetyl-CoA + H+ + NADH <=> (S)-3-Hydroxybutanoyl-CoA + NAD+ | cytosol | 1.1.1.35 | WP_027014645.1 or WP_027015115.1 or WP_027017310.1 | -
3-hydroxyacyl-CoA dehydrogenase (acetoacetyl-CoA) | (S)-3-Hydroxybutanoyl-CoA + NAD+ => Acetoacetyl-CoA + H+ + NADH | cytosol | 1.1.1.35 | WP_027014645.1 or WP_027014843.1 or WP_027015351.1 or WP_051303113.1 | -
3-ketoacyl-CoA thiolase | Acetoacetyl-CoA + CoA => 2 Acetyl-CoA | cytosol | 2.3.1.9 | WP_027014246.1 or WP_027015144.1 | -
Acetyl-CoA C-acyltransferase (butanoyl-CoA) (r) | Acetyl-CoA + Butanoyl-CoA <=> 3-Oxohexanoyl-CoA + CoA | cytosol | 2.3.1.9 | WP_027013761.1 or WP_027014292.1 or WP_027014392.1 or WP_027015114.1 or WP_027015144.1 | -
3-hydroxyacyl-CoA dehydrogenase (3-oxohexanoyl-CoA) | 3-Oxohexanoyl-CoA + H+ + NADH <=> (S)-3-Hydroxyhexanoyl-CoA + NAD+ | cytosol | 1.1.1.35 | WP_027014645.1 or WP_027015115.1 or WP_027017310.1 | -
3-hydroxyacyl-CoA dehydrogenase (3-oxohexanoyl-CoA) | (S)-3-Hydroxyhexanoyl-CoA + NAD+ => 3-Oxohexanoyl-CoA + H+ + NADH | cytosol | 1.1.1.35 | WP_027014645.1 or WP_027014843.1 or WP_051303113.1 | -
Acetyl-CoA C-acyltransferase (hexanoyl-CoA) (r) | Acetyl-CoA + Hexanoyl-CoA (n-C6:0CoA) <=> 3-Oxooctanoyl-CoA + CoA | cytosol | 2.3.1.9 | WP_027013761.1 or WP_027014292.1 or WP_027015114.1 or WP_027015144.1 | -
3-hydroxyacyl-CoA dehydrogenase (3-oxooctanoyl-CoA) | 3-Oxooctanoyl-CoA + H+ + NADH <=> (S)-3-Hydroxyoctanoyl-CoA + NAD+ | cytosol | 1.1.1.35 | WP_027014645.1 or WP_027015115.1 or WP_027017310.1 | -
3-hydroxyacyl-CoA dehydrogenase (3-oxooctanoyl-CoA) | (S)-3-Hydroxyoctanoyl-CoA + NAD+ => 3-Oxooctanoyl-CoA + H+ + NADH | cytosol | 1.1.1.35 | WP_027014645.1 or WP_027014843.1 or WP_051303113.1 | -
Acetyl-CoA C-acyltransferase (octanoyl-CoA) (r) | Acetyl-CoA + Octanoyl-CoA (n-C8:0CoA) <=> 3-Oxodecanoyl-CoA + CoA | cytosol | 2.3.1.9 | WP_027013761.1 or WP_027014292.1 or WP_027015114.1 or WP_027015144.1 | -
3-hydroxyacyl-CoA dehydrogenase (3-oxodecanoyl-CoA) | 3-Oxodecanoyl-CoA + H+ + NADH <=> (S)-3-Hydroxydecanoyl-CoA + NAD+ | cytosol | 1.1.1.35 | WP_027014645.1 or WP_027015115.1 or WP_027017310.1 | -
3-hydroxyacyl-CoA dehydratase (3-hydroxydecanoyl-CoA) | (S)-3-Hydroxydecanoyl-CoA <=> Trans-Dec-2-enoyl-CoA + H2O | cytosol | 4.2.1.74 | WP_027014390.1 or WP_027014645.1 or WP_027015115.1 or WP_027016076.1 or WP_027016774.1 or WP_027017242.1 or WP_034386730.1 or WP_034387673.1 | -
Acyl-CoA dehydrogenase (decanoyl-CoA) | Decanoyl-CoA (n-C10:0CoA) + FAD <=> Trans-Dec-2-enoyl-CoA + FADH2 | cytosol | 1.3.99.3 | WP_027014397.1 or WP_027015068.1 or WP_027015069.1 or WP_027015117.1 or WP_027015138.1 or WP_027015434.1 or WP_027016010.1 | -
3-hydroxyacyl-CoA dehydrogenase (3-oxodecanoyl-CoA) | (S)-3-Hydroxydecanoyl-CoA + NAD+ => 3-Oxodecanoyl-CoA + H+ + NADH | cytosol | 1.1.1.35 | WP_027014645.1 or WP_027014843.1 or WP_051303113.1 | -
Acetyl-CoA C-acyltransferase (dodecanoyl-CoA) (r) | Acetyl-CoA + Dodecanoyl-CoA (n-C12:0CoA) <=> 3-Oxotetradecanoyl-CoA + CoA | cytosol | 2.3.1.9 | WP_027013761.1 or WP_027014292.1 or WP_027015114.1 or WP_027015144.1 | -
3-hydroxyacyl-CoA dehydrogenase (3-oxotetradecanoyl-CoA) | 3-Oxotetradecanoyl-CoA + H+ + NADH <=> (S)-3-Hydroxytetradecanoyl-CoA + NAD+ | cytosol | 1.1.1.35 | WP_027014645.1 or WP_027015115.1 or WP_027017310.1 | -
3-hydroxyacyl-CoA dehydrogenase (3-oxotetradecanoyl-CoA) | (S)-3-Hydroxytetradecanoyl-CoA + NAD+ => 3-Oxotetradecanoyl-CoA + H+ + NADH | cytosol | 1.1.1.35 | WP_027014645.1 or WP_027014843.1 or WP_051303113.1 | -
Acetyl-CoA C-acyltransferase (tetradecanoyl-CoA) (r) | Acetyl-CoA + Tetradecanoyl-CoA (n-C14:0CoA) <=> 3-Oxohexadecanoyl-CoA + CoA | cytosol | 2.3.1.9 | WP_027013761.1 or WP_027014292.1 or WP_027015114.1 or WP_027015144.1 | -
3-hydroxyacyl-CoA dehydrogenase (3-oxohexadecanoyl-CoA) | 3-Oxohexadecanoyl-CoA + H+ + NADH <=> (S)-3-Hydroxyhexadecanoyl-CoA + NAD+ | cytosol | 1.1.1.35 | WP_027014645.1 or WP_027015115.1 or WP_027017310.1 | -
3-hydroxyacyl-CoA dehydrogenase (3-oxohexadecanoyl-CoA) | (S)-3-Hydroxyhexadecanoyl-CoA + NAD+ => 3-Oxohexadecanoyl-CoA + H+ + NADH | cytosol | 1.1.1.35 | WP_027014645.1 or WP_027014843.1 or WP_051303113.1 | -
Acetyl-CoA acyltransferase (hexadecanoyl-CoA), (r) | 3-Oxooctadecanoyl-CoA + CoA <=> Acetyl-CoA + Palmitoyl-CoA (n-C16:0CoA) | cytosol | - | WP_027014292.1 or WP_027015144.1 | -
Acetyl-CoA carboxylase | Acetyl-CoA + ATP + Bicarbonate => ADP + H+ + Malonyl-CoA + Phosphate | cytosol | 6.4.1.2 | (WP_027015592.1 and WP_027015699.1) or (WP_027015885.1 and WP_027016898.1 and WP_027017142.1 and WP_027017143.1) | -
Malonyl-CoA-ACP transacylase | Acyl carrier protein + Malonyl-CoA <=> CoA + Malonyl-[acyl-carrier protein] | cytosol | 2.3.1.86 | WP_027014722.1 or (WP_003058049.1 and WP_027014722.1) | -
Fatty acid biosynthesis (n-C12:0) | Acetoacetyl-ACP + 14 H+ + 4 Malonyl-[acyl-carrier protein] + 10 NADPH => 4 Acyl carrier protein + 4 CO2 + Dodecanoyl-ACP (n-C12:0ACP) + 5 H2O + 10 NADP+ | cytosol | - | (WP_027013710.1 and WP_027014720.1 and WP_027014721.1 and WP_027015196.1) or (WP_027013710.1 and WP_027014720.1 and WP_027014721.1 and WP_027015814.1) or (WP_027013710.1 and WP_027014721.1 and WP_027015195.1 and WP_027015196.1) or (WP_027013710.1 and WP_027014721.1 and WP_027015195.1 and WP_027015814.1) | -
Acetyl-CoA ACP transacylase | Acyl carrier protein + Acetyl-CoA <=> Acetyl-ACP + CoA | cytosol | 2.3.1.86 | WP_027014720.1 or WP_027014723.1 or WP_027015195.1 or WP_051303323.1 or (WP_003058049.1 and WP_027014723.1) | -
Beta-ketoacyl-ACP synthase | Acetyl-ACP + H+ + Malonyl-[acyl-carrier protein] => Acyl carrier protein + Acetoacetyl-ACP + CO2 | cytosol | 2.3.1.86 | WP_027014720.1 or WP_027014723.1 or WP_027015195.1 or WP_051303323.1 | -
Fatty acid biosynthesis (n-C14:0) | Acetoacetyl-ACP + 17 H+ + 5 Malonyl-[acyl-carrier protein] + 12 NADPH => 5 Acyl carrier protein + 5 CO2 + 6 H2O + Myristoyl-ACP (n-C14:0ACP) + 12 NADP+ | cytosol | - | (WP_027013710.1 and WP_027014720.1 and WP_027014721.1 and WP_027015196.1) or (WP_027013710.1 and WP_027014720.1 and WP_027014721.1 and WP_027015814.1) or (WP_027013710.1 and WP_027014721.1 and WP_027015195.1 and WP_027015196.1) or (WP_027013710.1 and WP_027014721.1 and WP_027015195.1 and WP_027015814.1) | -
Fatty acid biosynthesis (n-C14:1) | Acetoacetyl-ACP + 16 H+ + 5 Malonyl-[acyl-carrier protein] + 11 NADPH => 5 Acyl carrier protein + 5 CO2 + 6 H2O + 11 NADP+ + Cis-tetradec-7-enoyl-[acyl-carrier protein] (n-C14:1) | cytosol | - | WP_027013710.1 and WP_027014721.1 and WP_027015195.1 and WP_027015196.1 and WP_027015814.1 | -
Fatty acid biosynthesis (n-C16:0) | Acetoacetyl-ACP + 20 H+ + 6 Malonyl-[acyl-carrier protein] + 14 NADPH => 6 Acyl carrier protein + 6 CO2 + 7 H2O + 14 NADP+ + Palmitoyl-ACP (n-C16:0ACP) | cytosol | - | (WP_027013710.1 and WP_027014720.1 and WP_027014721.1 and WP_027015196.1) or (WP_027013710.1 and WP_027014720.1 and WP_027014721.1 and WP_027015814.1) or (WP_027013710.1 and WP_027014721.1 and WP_027015195.1 and WP_027015196.1) or (WP_027013710.1 and WP_027014721.1 and WP_027015195.1 and WP_027015814.1) | -
Fatty acid biosynthesis (n-C16:1) | Acetoacetyl-ACP + 19 H+ + 6 Malonyl-[acyl-carrier protein] + 13 NADPH => 6 Acyl carrier protein + 6 CO2 + 7 H2O + Cis-hexadec-9-enoyl-[acyl-carrier protein] (n-C16:1) + 13 NADP+ | cytosol | - | WP_027013710.1 and WP_027014721.1 and WP_027015195.1 and WP_027015196.1 and WP_027015814.1 | -
Fatty acid biosynthesis (n-C18:1) | Acetoacetyl-ACP + 22 H+ + 7 Malonyl-[acyl-carrier protein] + 15 NADPH => 7 Acyl carrier protein + 7 CO2 + 8 H2O + 15 NADP+ + Cis-octadec-11-enoyl-[acyl-carrier protein] (n-C18:1) | cytosol | - | WP_027013710.1 and WP_027014720.1 and WP_027014721.1 and WP_027015195.1 and WP_027015196.1 and WP_027015814.1 | -
3-hydroxy-myristoyl-ACP synthesis | Dodecanoyl-ACP (n-C12:0ACP) + 2 H+ + Malonyl-[acyl-carrier protein] + NADPH => (R)-3-Hydroxytetradecanoyl-[acyl-carrier protein] + Acyl carrier protein + CO2 + NADP+ | cytosol | - | (WP_027014720.1 and WP_027014721.1) or (WP_027014721.1 and WP_027015195.1) | -
Beta-ketoacyl-ACP synthase (2) | Acetyl-CoA + H+ + Malonyl-[acyl-carrier protein] => Acetoacetyl-ACP + CO2 + CoA | cytosol | 2.3.1.180 | WP_027014720.1 or WP_027014723.1 or WP_051303323.1 | -
Malonyl-ACP decarboxylase | H+ + Malonyl-[acyl-carrier protein] => Acetyl-ACP + CO2 | cytosol | 4.1.1.87 | WP_027014720.1 or WP_027014723.1 or WP_027015195.1 or WP_051303323.1 | -
Acetyl-CoA C-acyltransferase (decanoyl-CoA) (r) | 3-Oxododecanoyl-CoA + CoA => Acetyl-CoA + Decanoyl-CoA (n-C10:0CoA) | cytosol | 2.3.1.9 | WP_027013761.1 or WP_027014292.1 or WP_027015114.1 or WP_027015144.1 | -
3-hydroxyacyl-CoA dehydrogenase (3-oxododecanoyl-CoA) | 3-Oxododecanoyl-CoA + H+ + NADH <=> (S)-3-Hydroxydodecanoyl-CoA + NAD+ | cytosol | 1.1.1.35 | WP_027014645.1 or WP_027015115.1 or WP_027017310.1 | -
3-hydroxyacyl-CoA dehydrogenase (3-oxododecanoyl-CoA) | (S)-3-Hydroxydodecanoyl-CoA + NAD+ => 3-Oxododecanoyl-CoA + H+ + NADH | cytosol | 1.1.1.35 | WP_027014645.1 or WP_027014843.1 or WP_051303113.1 | -
3-hydroxyacyl-CoA dehydrogenase (3-oxooctadecanoyl-CoA), peroxisomal | 3-Oxooctadecanoyl-CoA + H+ + NADH <=> (S)-3-Hydroxyoctadecanoyl-CoA + NAD+ | cytosol | 1.1.1.35 | WP_027014645.1 or WP_027017310.1 | -
3-hydroxyacyl-CoA dehydrogenase (3-oxooctadecanoyl-CoA) | (S)-3-Hydroxyoctadecanoyl-CoA + NAD+ => 3-Oxooctadecanoyl-CoA + H+ + NADH | cytosol | 1.1.1.35 | WP_027014645.1 or WP_051303113.1 | -